Aggrephagy

Organism: Canis familiaris
Source: Reactome R-CFA-9646399; GO: aggrephagy (GO:0035973)

Inferred computationally, by protein orthology, from the curated human pathway; names of forms and residue numbers follow that pathway's proteins.

Part of: Selective autophagy

Evidence (PubMed): 12010457

Steps in order:

Step 1. Parkin binds Ub:UBE2N:UBE2V1
Inputs: Ub:UBE2N:UBE2V1 + PRKN
Outputs: Ub:UBE2N:UBE2V1:PRKN
Takes place in: cytosol
Where:
  Ub:UBE2N:UBE2V1 = complex of UBE2N:UBE2V1, ubiquitin
  UBE2N:UBE2V1 = complex of Homologues of UBE2N, UBE2V1
  Homologues of UBE2N = any of UBE2N (LOC119877539), A0A8I3PGB2
  ubiquitin = any of RPS27A(1-76) homologue A0A8I3NUE4, UBA52(1-76) homologue A0A8I3PFZ3, RPS27A(1-76), UBA52(1-76)
  Ub:UBE2N:UBE2V1:PRKN = complex of Ub:UBE2N:UBE2V1, PRKN
Evidence (PubMed): 17846173
Next: step 2

Step 2. Misfolded proteins bind PRKN:UBE2N:UBE2V1:Ub
Inputs: Ub:UBE2N:UBE2V1:PRKN + Misfolded Proteins
Outputs: Misfolded proteins:PRKN:UBE2N:UBE2V1:Ub
Takes place in: cytosol
Where:
  Misfolded Proteins = any of Misfolded cilia proteins, Misfolded PARK7
  Misfolded cilia proteins = any of Misfolded ARL13B, CETN1, IFT88, PCNT
  Misfolded PARK7: with L-leucine 166 mutated
  Misfolded proteins:PRKN:UBE2N:UBE2V1:Ub = complex of Ub:UBE2N:UBE2V1:PRKN, Misfolded Proteins
Evidence (PubMed): 17846173
Next: step 3

Step 3. Parkin transfers Ub to misfolded proteins
Inputs: Misfolded proteins:PRKN:UBE2N:UBE2V1:Ub
Outputs: Ub:Misfolded proteins:PRKN:UBE2N:UBE2V1
Takes place in: cytosol
Where:
  Ub:Misfolded proteins:PRKN:UBE2N:UBE2V1 = complex of UBE2N:UBE2V1:PRKN, Ub-Misfolded Proteins
  UBE2N:UBE2V1:PRKN = complex of UBE2N:UBE2V1, PRKN
  Ub-Misfolded Proteins = any of Ub-Misfolded cilia proteins, Ub-misfolded nascent CFTR, Ub-Misfolded PARK7
  Ub-Misfolded cilia proteins = any of Ub-Misfolded ARL13B, Ub-Misfolded CETN1, Ub-Misfolded IFT88, Ub-Misfolded PCNT
  Ub-Misfolded ARL13B: with ubiquitinylated lysine
  Ub-Misfolded CETN1: with ubiquitinylated lysine
  Ub-Misfolded IFT88: with ubiquitinylated lysine
  Ub-Misfolded PCNT: with ubiquitinylated lysine
  Ub-misfolded nascent CFTR = complex of Homologues of misfolded CFTR, ubiquitin
  Homologues of misfolded CFTR = any of CFTR, misfolded CFTR
  Ub-Misfolded PARK7: with ubiquitinylated lysine, L-leucine 166 mutated
Evidence (PubMed): 17846173
Next: step 4

Step 4. Ub:misfolded proteins polymerize to PolyUb:misfolded proteins
Inputs: Ub:Misfolded proteins:PRKN:UBE2N:UBE2V1
Outputs: PolyUb:Misfolded proteins:PRKN:UBE2N:UBE2V1
Takes place in: cytosol
Where:
  PolyUb:Misfolded proteins:PRKN:UBE2N:UBE2V1 = complex of PolyUb-Misfolded Proteins, UBE2N:UBE2V1:PRKN
  PolyUb-Misfolded Proteins = any of PolyUb-Misfolded cilia proteins, Ub-misfolded nascent CFTR, PolyUb-Misfolded PARK7
  PolyUb-Misfolded cilia proteins = any of PolyUb-Misfolded ARL13B, PolyUb-Misfolded CETN1, PolyUb-Misfolded IFT88, PolyUb-Misfolded PCNT
  PolyUb-Misfolded ARL13B: with ubiquitinylated lysine
  PolyUb-Misfolded CETN1: with ubiquitinylated lysine
  PolyUb-Misfolded IFT88: with ubiquitinylated lysine
  PolyUb-Misfolded PCNT: with ubiquitinylated lysine
  PolyUb-Misfolded PARK7: with ubiquitinylated lysine, L-leucine 166 mutated
Evidence (PubMed): 17846173
Next: step 5

Step 5. PolyUb:misfolded proteins dissociate from PRKN:UBE2N:UBE2V1
Inputs: PolyUb:Misfolded proteins:PRKN:UBE2N:UBE2V1
Outputs: PolyUb-Misfolded Proteins + UBE2N:UBE2V1:PRKN
Takes place in: cytosol
Evidence (PubMed): 17846173

Step 6. PolyUb-Misfolded proteins bind vimentin to form aggresome
Inputs: Poly-vimentin + PolyUb-Misfolded Proteins:HDAC6:Microtubule:Dynein complex
Outputs: Poly-vimentin:PolyUb-Misfolded Proteins:HDAC6:Microtubule:Dynein complex
Takes place in: microtubule organizing center
Where:
  PolyUb-Misfolded Proteins:HDAC6:Microtubule:Dynein complex = complex of Microtubule, PolyUb-Misfolded Proteins:HDAC6:Dynein complex
  Microtubule = complex of 13 Microtubule protofilament
  PolyUb-Misfolded Proteins:HDAC6:Dynein complex = complex of Dynein complex, PolyUb-Misfolded Proteins:HDAC6
  Dynein complex = complex of DHC dimer, 2 DICs, 2 DLIs, 2 DLCs
  DHC dimer = complex of 2 DYNC1H1
  DICs = any of DYNC1I1, DYNC1I2
  DLIs = any of DYNC1LI2, DYNC1LI1
  DLCs = any of DYNLL1, DYNLL2
  PolyUb-Misfolded Proteins:HDAC6 = complex of PolyUb-Misfolded Proteins, HDAC6
  Poly-vimentin:PolyUb-Misfolded Proteins:HDAC6:Microtubule:Dynein complex = complex of Poly-vimentin, PolyUb-Misfolded Proteins:HDAC6:Microtubule:Dynein complex
Evidence (PubMed): 9864362
Next: step 7

Step 7. Aggresome dissociates from dynein and microtubule
Inputs: Poly-vimentin:PolyUb-Misfolded Proteins:HDAC6:Microtubule:Dynein complex [microtubule organizing center]
Outputs: Microtubule [cytosol] + Dynein complex [cytosol] + Poly-vimentin:PolyUb-Misfolded Proteins:HDAC6 [cytosol]
Where:
  Poly-vimentin:PolyUb-Misfolded Proteins:HDAC6 = complex of Poly-vimentin, PolyUb-Misfolded Proteins:HDAC6
Evidence (PubMed): 10491388
Next: step 8

Step 8. PolyUb-Misfolded Proteins:HDAC6 bind dynein motor
Inputs: Dynein complex + PolyUb-Misfolded Proteins:HDAC6
Outputs: PolyUb-Misfolded Proteins:HDAC6:Dynein complex
Takes place in: cytosol
Evidence (PubMed): 14675537

Members (22): A0A8I3NUE4, A0A8I3PFZ3, A0A8I3PGB2, ARL13B, CETN1, CFTR, DYNC1H1, DYNC1I1, DYNC1I2, DYNC1LI1, DYNC1LI2, DYNLL1, DYNLL2, HDAC6, IFT88, LOC119877539, PARK7, PCNT, PRKN, RPS27A, UBA52, UBE2V1